External stimuli response > temperature > heat response > transcriptional regulator (HsfA1)
Trifolium pratense, MapMan bin assignment (PLAZA 5.0)

Identifier: 26.4.2.1
Parent bin: External stimuli response > temperature > heat response

Genes assigned to this bin (1):
- TPR.G8088
